One subsystem of EMBL GEMs Modestobacter caceresii KNN 45 2b, a genome-scale metabolic model of Modestobacter caceresii KNN 45 2b: 102 reactions and 64 genes.
The model file names no subsystems; reactions are grouped by the subsystem or pathway that their identifiers have in BiGG, VMH, KEGG or MetaCyc, so a group may be only a fragment of its pathway.

1. 2',3'-cyclic-nucleotide phosphodiesterase (UMP) (periplasm), EC 3.1.4.16
   2',3'-Cyclic UMP + H2O → 3'-UMP + H+  (periplasm)
   Genes: WP_081975462.1

2. 3'-nucleotidase (UMP) (periplasm), EC 3.1.3.6
   3'-UMP + H2O → Phosphate + Uridine  (periplasm)
   Genes: WP_081975462.1

3. 2',3'-cyclic-nucleotide phosphodiesterase (CMP) (periplasm), EC 3.1.4.16
   2',3'-Cyclic CMP + H2O → 3'-cmp + H+  (periplasm)
   Genes: WP_081975462.1

4. 3'-nucleotidase (CMP) (periplasm), EC 3.1.3.6
   3'-cmp + H2O → Cytidine + Phosphate  (periplasm)
   Genes: WP_081975462.1

5. 2',3'-cyclic-nucleotide phosphodiesterase (AMP) (periplasm), EC 3.1.4.16
   2',3'-Cyclic AMP + H2O → 3'-AMP + H+  (periplasm)
   Genes: WP_081975462.1

6. 3'-nucleotidase (AMP) (periplasm), EC 3.1.3.6
   3'-AMP + H2O → Adenosine + Phosphate  (periplasm)
   Genes: WP_081975462.1

7. 2',3'-cyclic-nucleotide phosphodiesterase (GMP) (periplasm), EC 3.1.4.16
   2',3'-Cyclic GMP + H2O → 3'-GMP + H+  (periplasm)
   Genes: WP_081975462.1

8. 3'-nucleotidase (GMP) (periplasm), EC 3.1.3.6
   3'-GMP + H2O → Guanosine + Phosphate  (periplasm)
   Genes: WP_081975462.1

9. Adenylate kinase, EC 2.7.4.3
   AMP + ATP ⇌ 2 ADP  (cytosol)
   Genes: WP_036334298.1

10. Adentylate kinase (GTP), EC 2.7.4.4
   AMP + GTP ⇌ ADP + GDP  (cytosol)
   Genes: WP_036334298.1

11. Adenylate cyclase, EC 4.6.1.1
   ATP → CAMP + Diphosphate  (cytosol)
   Genes: WP_036332510.1 or WP_052091603.1

12. 3',5'-cyclic-nucleotide phosphodiesterase, EC 3.1.4.53
   CAMP + H2O → AMP + H+  (cytosol)
   Genes: WP_036337516.1 or WP_081975140.1

13. ADPribose diphosphatase, EC 3.6.1.13
   ADPribose + H2O → AMP + 2 H+ + Alpha-D-Ribose 5-phosphate  (cytosol)
   Genes: WP_036333917.1 or WP_036339738.1 or WP_052091588.1

14. Ap4A synthetase, EC 2.7.7
   2 ATP + H+ → P1,P4-Bis(5'-adenosyl) tetraphosphate + Diphosphate  (cytosol)
   Genes: WP_036334598.1

15. Ap4A hydrolase, EC 3.6.1.41
   P1,P4-Bis(5'-adenosyl) tetraphosphate + H2O → 2 ADP + 2 H+  (cytosol)
   Genes: WP_081975213.1

16. ATP amine hydrolysis (spontaneous), EC 3.5.4.18
   ATP + H+ + H2O → ITP + Ammonium  (cytosol)
   Genes: none (spontaneous)

17. Adentylate kinase (ITP)
   AMP + ITP ⇌ ADP + IDP  (cytosol)
   Genes: WP_036334298.1

18. Nucleoside-triphosphatase (ITP), EC 3.6.1.5
   H2O + ITP → H+ + IDP + Phosphate  (cytosol)
   Genes: WP_081975390.1

19. Nucleoside triphosphate pyrophosphorylase (itp), EC 3.6.1.8
   H2O + ITP → H+ + IMP + Diphosphate  (cytosol)
   Genes: WP_036333467.1 or WP_052091661.1

20. Cytosine deaminase, EC 3.5.4.1
   Cytosine + H+ + H2O → Ammonium + Uracil  (cytosol)
   Genes: WP_036333570.1 or WP_036336850.1

21. Uracil phosphoribosyltransferase, EC 2.4.2.9
   5-Phospho-alpha-D-ribose 1-diphosphate + Uracil → Diphosphate + UMP  (cytosol)
   Genes: WP_036335473.1 or WP_081975271.1

22. 5'-nucleotidase (UMP), EC 3.1.3.5
   H2O + UMP → Phosphate + Uridine  (cytosol)
   Genes: WP_036337914.1 or WP_036339252.1 or WP_081975462.1

23. UMP kinase, EC 2.7.4.4
   ATP + UMP ⇌ ADP + UDP  (cytosol)
   Genes: WP_036337821.1 or WP_052091579.1

24. Cytidylate kinase (CMP), EC 2.7.4.25
   ATP + CMP ⇌ ADP + CDP  (cytosol)
   Genes: WP_036337821.1

25. Nucleoside-diphosphate kinase (ATP:CDP), EC 2.7.4.6
   ATP + CDP ⇌ ADP + CTP  (cytosol)
   Genes: WP_036336704.1

26. Nucleoside-triphosphatase (CTP), EC 3.6.1.5
   CTP + H2O → CDP + H+ + Phosphate  (cytosol)
   Genes: WP_081975390.1

27. Ribonucleoside-diphosphate reductase (CDP), EC 1.17.4.1
   CDP + Reduced thioredoxin → DCDP + H2O + Oxidized thioredoxin  (cytosol)
   Genes: WP_036334092.1 or WP_036340521.1

28. Cytidylate kinase (dCMP), EC 2.7.4.25
   ATP + DCMP ⇌ ADP + DCDP  (cytosol)
   Genes: WP_036337821.1

29. Nucleoside-diphosphate kinase (ATP:dCDP), EC 2.7.4.6
   ATP + DCDP ⇌ ADP + DCTP  (cytosol)
   Genes: WP_036336704.1

30. DCTP deaminase, EC 3.5.4.13
   DCTP + H+ + H2O → DUTP + Ammonium  (cytosol)
   Genes: WP_036336332.1

31. DUTP diphosphatase, EC 3.6.1.23
   DUTP + H2O → DUMP + H+ + Diphosphate  (cytosol)
   Genes: WP_052091661.1 or WP_081975436.1

32. 5'-nucleotidase (dUMP), EC 3.1.3.89
   DUMP + H2O → Deoxyuridine + Phosphate  (cytosol)
   Genes: WP_036337914.1 or WP_036339252.1 or WP_081975462.1

33. Deoxyuridine kinase (ATP:Deoxyuridine), EC 2.7.1.21
   ATP + Deoxyuridine → ADP + DUMP + H+  (cytosol)
   Genes: WP_036332626.1

34. Thymidylate synthase, EC 2.1.1.45
   DUMP + 5,10-Methylenetetrahydrofolate → 7,8-Dihydrofolate + DTMP  (cytosol)
   Genes: WP_036334039.1 or WP_036334040.1

35. DTMP kinase, EC 2.7.4.9
   ATP + DTMP ⇌ ADP + DTDP  (cytosol)
   Genes: WP_081975201.1

36. Nucleoside-diphosphate kinase (ATP:dTDP), EC 2.7.4.6
   ATP + DTDP ⇌ ADP + DTTP  (cytosol)
   Genes: WP_036336704.1

37. Nucleoside triphosphate pyrophosphorylase (dttp), EC 3.6.1.19
   DTTP + H2O → DTMP + H+ + Diphosphate  (cytosol)
   Genes: WP_052091661.1

38. 5'-nucleotidase (dTMP), EC 3.1.3.89
   DTMP + H2O → Phosphate + Thymidine  (cytosol)
   Genes: WP_036337914.1 or WP_036339252.1 or WP_081975462.1

39. Thymidine kinase (ATP:thymidine), EC 2.7.1.21
   ATP + Thymidine → ADP + DTMP + H+  (cytosol)
   Genes: WP_036332626.1

40. Thymidine phosphorylase, EC 2.4.2.4
   Phosphate + Thymidine ⇌ 2-Deoxy-D-ribose 1-phosphate + Thymine  (cytosol)
   Genes: WP_036335462.1

41. Purine-nucleoside phosphorylase (Deoxyadenosine), EC 2.4.2.1
   Deoxyadenosine + Phosphate ⇌ 2-Deoxy-D-ribose 1-phosphate + Adenine  (cytosol)
   Genes: WP_036335448.1

42. Purine-nucleoside phosphorylase (Deoxyguanosine), EC 2.4.2.4
   Deoxyguanosine + Phosphate ⇌ 2-Deoxy-D-ribose 1-phosphate + Guanine  (cytosol)
   Genes: WP_036335448.1

43. Purine-nucleoside phosphorylase (Deoxyinosine), EC 2.4.2.4
   Deoxyinosine + Phosphate ⇌ 2-Deoxy-D-ribose 1-phosphate + Hypoxanthine  (cytosol)
   Genes: WP_036335448.1

44. Hypoxanthine dehydrogenase, EC 1.17.1.4
   H2O + Hypoxanthine + NAD+ → H+ + NADH + Xanthine  (cytosol)
   Genes: WP_036335590.1 or WP_036339599.1

45. Purine-nucleoside phosphorylase (Xanthosine), EC 2.4.2.1
   Phosphate + Xanthosine ⇌ Alpha-D-Ribose 1-phosphate + Xanthine  (cytosol)
   Genes: WP_036335448.1

46. Purine-nucleoside phosphorylase (Adenosine), EC 2.4.2.1
   Adenosine + Phosphate ⇌ Adenine + Alpha-D-Ribose 1-phosphate  (cytosol)
   Genes: WP_036335448.1

47. Purine-nucleoside phosphorylase (Guanosine), EC 2.4.2.15
   Guanosine + Phosphate ⇌ Guanine + Alpha-D-Ribose 1-phosphate  (cytosol)
   Genes: WP_036335448.1

48. Guanine phosphoribosyltransferase, EC 2.4.2.8
   Guanine + 5-Phospho-alpha-D-ribose 1-diphosphate → GMP + Diphosphate  (cytosol)
   Genes: WP_036333909.1

49. Guanylate kinase (GMP:ATP), EC 2.7.4.8
   ATP + GMP ⇌ ADP + GDP  (cytosol)
   Genes: WP_036334994.1 or WP_036335032.1

50. 5'-nucleotidase (GMP), EC 3.1.3.5
   GMP + H2O → Guanosine + Phosphate  (cytosol)
   Genes: WP_081975462.1

51. Purine-nucleoside phosphorylase (Inosine), EC 2.4.2.15
   Inosine + Phosphate ⇌ Hypoxanthine + Alpha-D-Ribose 1-phosphate  (cytosol)
   Genes: WP_036335448.1

52. Hypoxanthine phosphoribosyltransferase (Hypoxanthine), EC 2.4.2.8
   Hypoxanthine + 5-Phospho-alpha-D-ribose 1-diphosphate → IMP + Diphosphate  (cytosol)
   Genes: WP_036333909.1 or WP_036334625.1

53. Xanthine dehydrogenase, EC 1.17.1.4
   H2O + NAD+ + Xanthine → H+ + NADH + Urate  (cytosol)
   Genes: WP_036335590.1 or WP_036339599.1

54. Xanthine phosphoribosyltransferase, EC 2.4.2.8
   5-Phospho-alpha-D-ribose 1-diphosphate + Xanthine → Diphosphate + Xanthosine 5'-phosphate  (cytosol)
   Genes: WP_036333909.1

55. 5'-nucleotidase (XMP), EC 3.1.3.5
   H2O + Xanthosine 5'-phosphate → Phosphate + Xanthosine  (cytosol)
   Genes: WP_081975462.1

56. Xanthosine hydrolase, EC 3.2.2.1
   H2O + Xanthosine → D-Ribose + Xanthine  (cytosol)
   Genes: WP_036335968.1 or WP_052090419.1

57. Nucleoside-diphosphate kinase (ATP:dUDP), EC 2.7.4.6
   ATP + DUDP ⇌ ADP + DUTP  (cytosol)
   Genes: WP_036336704.1

58. Nucleoside triphosphate pyrophosphorylase (dctp), EC 3.6.1.65
   DCTP + H2O → DCMP + H+ + Diphosphate  (cytosol)
   Genes: WP_052091661.1 or WP_081975486.1

59. 5'-nucleotidase (dCMP), EC 3.1.3.89
   DCMP + H2O → Deoxycytidine + Phosphate  (cytosol)
   Genes: WP_081975462.1

60. Deoxycytidine deaminase, EC 3.5.4.5
   Deoxycytidine + H+ + H2O → Deoxyuridine + Ammonium  (cytosol)

61. Nucleoside triphosphate pyrophosphorylase (ctp), EC 3.6.1.8
   CTP + H2O → CMP + H+ + Diphosphate  (cytosol)
   Genes: WP_052091661.1 or WP_081975486.1

62. Ribonucleoside triphosphate reductase  CTP, EC 1.17.4.2
   CTP + Reduced thioredoxin → DCTP + H2O + Oxidized thioredoxin  (cytosol)
   Genes: WP_063124220.1

63. Diguanylate cyclase
   2 GTP → 2 Diphosphate + Cyclic diguanosine monophosphate  (cytosol)
   Genes: WP_036333055.1 or WP_036335720.1 or WP_036338537.1 or WP_052090378.1 or WP_052090570.1 or WP_052090691.1 or WP_052090823.1 or WP_052090890.1 or WP_052091457.1 or WP_052091541.1 or WP_081975252.1 or WP_081975266.1

64. GTP diphosphohydrolase, EC 3.6.1.5
   GTP + 2 H2O → GMP + 2 H+ + 2 Phosphate  (cytosol)
   Genes: WP_052090882.1

65. GTP amine hydrolysis (spontaneous)
   GTP + H+ + H2O → Ammonium + XTP  (cytosol)
   Genes: none (spontaneous)

66. Nucleoside triphosphate pyrophosphorylase (xtp), EC 3.6.1.66
   H2O + XTP → H+ + Diphosphate + Xanthosine 5'-phosphate  (cytosol)
   Genes: WP_036333467.1

67. Guanylate cyclase, EC 4.6.1.2
   GTP → 3',5'-Cyclic GMP + Diphosphate  (cytosol)
   Genes: WP_036332510.1

68. 3',5'-cyclic-nucleotide phosphodiesterase, EC 3.1.4.35
   3',5'-Cyclic GMP + H2O → GMP + H+  (cytosol)
   Genes: WP_036337516.1

69. Linear diguanylate phosphodiesterase
   H2O + 5-Phosphoguanylyl(3->5)guanosine → 2 GMP + H+  (cytosol)

70. Nucleoside-diphosphate kinase (ATP:GDP), EC 2.7.4.6
   ATP + GDP ⇌ ADP + GTP  (cytosol)
   Genes: WP_036336704.1

71. Nucleoside-diphosphate kinase (ATP:UDP), EC 2.7.4.6
   ATP + UDP ⇌ ADP + UTP  (cytosol)
   Genes: WP_036336704.1

72. Nucleoside triphosphate pyrophosphorylase (utp), EC 3.6.1.8
   H2O + UTP → H+ + Diphosphate + UMP  (cytosol)
   Genes: WP_052091661.1

73. Ribonucleoside triphosphate reductase  UTP, EC 1.17.4.2
   Reduced thioredoxin + UTP → DUTP + H2O + Oxidized thioredoxin  (cytosol)
   Genes: WP_063124220.1

74. Nicotinate-nucleotide adenylyltransferase, EC 2.7.7.18
   ATP + H+ + Nicotinate D-ribonucleotide ⇌ Deamino-NAD+ + Diphosphate  (cytosol)
   Genes: WP_036336689.1

75. 5'-nucleotidase (UMP), EC 3.1.3.5
   H2O + UMP → Phosphate + Uridine  (periplasm)
   Genes: WP_052091110.1

76. 5'-nucleotidase (CMP), EC 3.1.3.91
   CMP + H2O → Cytidine + Phosphate  (cytosol)
   Genes: WP_081975462.1

77. Cytidine deaminase, EC 3.5.4.5
   Cytidine + H+ + H2O → Ammonium + Uridine  (cytosol)
   Genes: WP_036335463.1

78. 5'-nucleotidase (AMP), EC 3.1.3.5
   AMP + H2O → Adenosine + Phosphate  (cytosol)
   Genes: WP_081975462.1

79. Adenosine deaminase, EC 3.5.4.4
   Adenosine + H+ + H2O → Inosine + Ammonium  (cytosol)
   Genes: WP_036335460.1

80. Inosine hydrolase, EC 3.2.2.8
   H2O + Inosine → Hypoxanthine + D-Ribose  (cytosol)
   Genes: WP_036335968.1 or WP_052090419.1

81. Adenosine kinase, EC 2.7.1.74
   Adenosine + ATP → ADP + AMP + H+  (cytosol)
   Genes: WP_036334298.1 or WP_036336934.1

82. Nucleoside-triphosphatase (GTP), EC 3.6.5.6
   GTP + H2O → GDP + H+ + Phosphate  (cytosol)
   Genes: WP_081975390.1

83. Nucleoside triphosphate pyrophosphorylase (gtp), EC 3.6.1.8
   GTP + H2O → GMP + H+ + Diphosphate  (cytosol)
   Genes: WP_036333049.1 or WP_052091661.1

84. Nucleoside triphosphate pyrophosphorylase (atp), EC 3.6.1.8
   ATP + H2O → AMP + H+ + Diphosphate  (cytosol)
   Genes: WP_052091661.1

85. Ribonucleoside-diphosphate reductase (ADP), EC 1.17.4.1
   ADP + Reduced thioredoxin → DADP + H2O + Oxidized thioredoxin  (cytosol)
   Genes: WP_036334092.1 or WP_036340521.1

86. Deoxyadenylate kinase, EC 2.7.4.3
   ATP + DAMP ⇌ ADP + DADP  (cytosol)
   Genes: WP_036334298.1 or WP_081975110.1

87. Nucleoside-diphosphate kinase (ATP:dADP), EC 2.7.4.6
   ATP + DADP ⇌ ADP + DATP  (cytosol)
   Genes: WP_036336704.1

88. DATP amine hydrolysis (spontaneous)
   DATP + H+ + H2O → DITP + Ammonium  (cytosol)
   Genes: none (spontaneous)

89. Nucleoside triphosphate pyrophosphorylase (ditp), EC 3.6.1.66
   DITP + H2O → DIMP + H+ + Diphosphate  (cytosol)
   Genes: WP_036333467.1 or WP_052091661.1

90. 5'-nucleotidase (dIMP)
   DIMP + H2O → Deoxyinosine + Phosphate  (cytosol)

91. Nucleoside triphosphate pyrophosphorylase (datp), EC 3.6.1.19
   DATP + H2O → DAMP + H+ + Diphosphate  (cytosol)
   Genes: WP_052091661.1

92. 5'-nucleotidase (dAMP), EC 3.1.3.89
   DAMP + H2O → Deoxyadenosine + Phosphate  (cytosol)
   Genes: WP_081975462.1

93. Ribonucleoside-diphosphate reductase (GDP), EC 1.17.4.1
   GDP + Reduced thioredoxin → DGDP + H2O + Oxidized thioredoxin  (cytosol)
   Genes: WP_036334092.1 or WP_036340521.1

94. Deoxyguanylate kinase (dGMP:ATP), EC 2.7.4.8
   ATP + DGMP ⇌ ADP + DGDP  (cytosol)
   Genes: WP_036334994.1 or WP_036335032.1

95. Nucleoside-diphosphate kinase (ATP:dGDP), EC 2.7.4.6
   ATP + DGDP ⇌ ADP + DGTP  (cytosol)
   Genes: WP_036336704.1

96. Nucleoside triphosphate pyrophosphorylase (dgtp), EC 3.6.1.19
   DGTP + H2O → DGMP + H+ + Diphosphate  (cytosol)
   Genes: WP_036333049.1 or WP_052091661.1

97. 5'-nucleotidase (dGMP), EC 3.1.3.89
   DGMP + H2O → Deoxyguanosine + Phosphate  (cytosol)
   Genes: WP_081975462.1

98. Nucleoside triphosphate tripolyhydrolase, EC 3.1.5.1
   DGTP + H2O → Deoxyguanosine + Inorganic triphosphate  (cytosol)
   Genes: WP_036332829.1

99. Ribonucleoside-diphosphate reductase (UDP), EC 1.17.4.1
   Reduced thioredoxin + UDP → DUDP + H2O + Oxidized thioredoxin  (cytosol)
   Genes: WP_036334092.1 or WP_036340521.1

100. Ribonucleoside triphosphate reductase  ATP, EC 1.17.4.2
   ATP + Reduced thioredoxin → DATP + H2O + Oxidized thioredoxin  (cytosol)
   Genes: WP_063124220.1

101. Ribonucleoside triphosphate reductase  GTP, EC 1.17.4.2
   GTP + Reduced thioredoxin → DGTP + H2O + Oxidized thioredoxin  (cytosol)
   Genes: WP_063124220.1

102. Ribonucleoside-triphosphate reductase (GTP) (flavodoxin)
   GTP + Flavodoxin (reduced) - obsolete → DGTP + H2O + Flavodoxin (oxidized) - obsolete  (cytosol)

Subsystem: Nucleotide Salvage Pathway